# Citrate cycle (TCA cycle) - Mycobacterium haemophilum
KEGG pathway mhad00020
Organism: Mycobacterium haemophilum (Prokaryotes > Bacteria > Actinomycetota > Mycobacterium)
Projected from a reference pathway through KEGG orthologs, so not all of it need apply to this organism.
Class: Metabolism > Carbohydrate metabolism

The citrate cycle (TCA cycle, Krebs cycle) is an important aerobic pathway for the final steps of the oxidation of carbohydrates and fatty acids. The cycle starts with acetyl-CoA, the activated form of acetate, derived from glycolysis and pyruvate oxidation for carbohydrates and from beta oxidation of fatty acids. The two-carbon acetyl group in acetyl-CoA is transferred to the four-carbon compound of oxaloacetate to form the six-carbon compound of citrate. In a series of reactions two carbons in citrate are oxidized to CO2 and the reaction pathway supplies NADH for use in the oxidative phosphorylation and other metabolic processes. The pathway also supplies important precursor metabolites including 2-oxoglutarate. At the end of the cycle the remaining four-carbon part is transformed back to oxaloacetate. According to the genome sequence data, many organisms seem to lack genes for the full cycle, but contain genes for specific segments.

[Citrate cycle (TCA cycle, Krebs cycle) (module M00009, complete in this genome)]
Step 1: Acetyl-CoA + Oxaloacetate <=> Citrate. Citrate + CoA <=> Acetyl-CoA + H2O + Oxaloacetate (R00351, EC 2.3.3.1). Catalysed by citrate synthase: B586_05950, B586_05960.
Step 2: Citrate <=> Isocitrate. Citrate <=> cis-Aconitate + H2O (R01325, EC 4.2.1.3). Catalysed by aconitate hydratase: acnA (B586_13210). Then: Isocitrate <=> cis-Aconitate + H2O (R01900, EC 4.2.1.3). Catalysed by aconitate hydratase: acnA. Alternatively: Citrate <=> Isocitrate (R01324, EC 4.2.1.3). Catalysed by aconitate hydratase: acnA.
Step 3: Isocitrate => 2-Oxoglutarate. Isocitrate + NADP+ <=> Oxalosuccinate + NADPH + H+ (R01899, EC 1.1.1.42). Catalysed by isocitrate dehydrogenase: B586_02045, B586_17965. Then: Oxalosuccinate <=> 2-Oxoglutarate + CO2 (R00268, EC 1.1.1.42). Catalysed by isocitrate dehydrogenase: B586_02045, B586_17965. Alternatively: Isocitrate + NADP+ <=> 2-Oxoglutarate + CO2 + NADPH + H+ (R00267, EC 1.1.1.42). Catalysed by isocitrate dehydrogenase: B586_02045, B586_17965.
Step 4: 2-Oxoglutarate + Enzyme N6-(lipoyl)lysine => [Dihydrolipoyllysine-residue succinyltransferase] S-succinyldihydrolipoyllysine. 2-Oxoglutarate + Thiamin diphosphate <=> 3-Carboxy-1-hydroxypropyl-ThPP + CO2 (R00621, EC 1.2.4.2). Catalysed by multifunctional 2-oxoglutarate metabolism enzyme: kgd (B586_07815). Then: 3-Carboxy-1-hydroxypropyl-ThPP + Enzyme N6-(lipoyl)lysine <=> [Dihydrolipoyllysine-residue succinyltransferase] S-succinyldihydrolipoyllysine + Thiamin diphosphate (R03316, EC 1.2.4.2). Catalysed by multifunctional 2-oxoglutarate metabolism enzyme: kgd. Alternatively: 2-Oxoglutarate + Enzyme N6-(lipoyl)lysine <=> [Dihydrolipoyllysine-residue succinyltransferase] S-succinyldihydrolipoyllysine + CO2 (R01700, EC 1.2.4.2). Catalysed by multifunctional 2-oxoglutarate metabolism enzyme: kgd.
Step 5: [Dihydrolipoyllysine-residue succinyltransferase] S-succinyldihydrolipoyllysine <=> Succinyl-CoA + Enzyme N6-(dihydrolipoyl)lysine. Succinyl-CoA + Enzyme N6-(dihydrolipoyl)lysine <=> CoA + [Dihydrolipoyllysine-residue succinyltransferase] S-succinyldihydrolipoyllysine (R02570, EC 2.3.1.61). Catalysed by multifunctional 2-oxoglutarate metabolism enzyme: kgd.
Step 6: Enzyme N6-(dihydrolipoyl)lysine <=> Enzyme N6-(lipoyl)lysine. Enzyme N6-(dihydrolipoyl)lysine + NAD+ <=> Enzyme N6-(lipoyl)lysine + NADH + H+ (R07618, EC 1.8.1.4). Catalysed by dihydrolipoyl dehydrogenase: B586_19710.
- Alternative to steps 4-5: 2-Oxoglutarate <=> Succinyl-CoA. 2 Reduced ferredoxin + Succinyl-CoA + CO2 + 2 H+ <=> 2 Oxidized ferredoxin + 2-Oxoglutarate + CoA (R01197, EC 1.2.7.11, 1.2.7.3). Catalysed by 2-oxoglutarate/2-oxoacid ferredoxin oxidoreductase subunit alpha: B586_08855; 2-oxoglutarate/2-oxoacid ferredoxin oxidoreductase subunit beta: B586_08860.
Step 7: Succinyl-CoA <=> Succinate. ATP + Succinate + CoA <=> ADP + Orthophosphate + Succinyl-CoA (R00405, EC 6.2.1.5). Catalysed by succinyl-CoA synthetase alpha subunit: B586_06280; succinyl-CoA synthetase beta subunit: B586_06275.
Step 8: Succinate <=> Fumarate. Quinone + Succinate <=> Hydroquinone + Fumarate (R02164, EC 1.3.5.1). Catalysed by succinate dehydrogenase flavoprotein subunit: sdhA (B586_01020), B586_17895; succinate dehydrogenase iron-sulfur subunit: B586_01025, B586_17900; succinate dehydrogenase cytochrome b subunit: B586_17885; succinate dehydrogenase membrane anchor subunit: B586_17890.
Step 9: Fumarate <=> (S)-Malate. (S)-Malate <=> Fumarate + H2O (R01082, EC 4.2.1.2). Catalysed by fumarate hydratase, class II: aspA (B586_07070).
Step 10: (S)-Malate => Oxaloacetate. (S)-Malate + NAD+ <=> Oxaloacetate + NADH + H+ (R00342, EC 1.1.1.37). Catalysed by malate dehydrogenase: B586_07795. Alternatively: (S)-Malate + Quinone <=> Oxaloacetate + Hydroquinone (R00361, EC 1.1.5.4). Catalysed by malate dehydrogenase (quinone): B586_15085.

[Pyruvate oxidation, pyruvate => acetyl-CoA (module M00307, complete in this genome)]
Step 1: Pyruvate + Thiamin diphosphate => 2-(alpha-Hydroxyethyl)thiamine diphosphate. Pyruvate + Thiamin diphosphate <=> 2-(alpha-Hydroxyethyl)thiamine diphosphate + CO2 (R00014, EC 1.2.4.1). Catalysed by pyruvate dehydrogenase E1 component subunit alpha: B586_16840; pyruvate dehydrogenase E1 component subunit beta: B586_16835; pyruvate dehydrogenase E1 component: B586_09915.
Step 2: 2-(alpha-Hydroxyethyl)thiamine diphosphate + Enzyme N6-(lipoyl)lysine <=> [Dihydrolipoyllysine-residue acetyltransferase] S-acetyldihydrolipoyllysine + Thiamin diphosphate (R03270, EC 1.2.4.1). Catalysed by pyruvate dehydrogenase E1 component subunit alpha: B586_16840; pyruvate dehydrogenase E1 component subunit beta: B586_16835; pyruvate dehydrogenase E1 component: B586_09915.
Step 3: [Dihydrolipoyllysine-residue acetyltransferase] S-acetyldihydrolipoyllysine <=> Acetyl-CoA + Enzyme N6-(dihydrolipoyl)lysine. Acetyl-CoA + Enzyme N6-(dihydrolipoyl)lysine <=> CoA + [Dihydrolipoyllysine-residue acetyltransferase] S-acetyldihydrolipoyllysine (R02569, EC 2.3.1.12). Catalysed by pyruvate dehydrogenase E2 component (dihydrolipoyllysine-residue acetyltransferase): B586_10100, B586_16830.
- Alternative to steps 1-3: Pyruvate => Acetyl-CoA. Pyruvate + CoA + NAD+ <=> Acetyl-CoA + CO2 + NADH + H+ (R00209, EC 1.2.1.104). Catalysed by pyruvate dehydrogenase E1 component subunit alpha: B586_16840; pyruvate dehydrogenase E1 component subunit beta: B586_16835; pyruvate dehydrogenase E1 component: B586_09915; dihydrolipoyl dehydrogenase: B586_19710; pyruvate dehydrogenase E2 component (dihydrolipoyllysine-residue acetyltransferase): B586_10100, B586_16830. Alternatively: 2 Reduced ferredoxin + Acetyl-CoA + CO2 + 2 H+ <=> 2 Oxidized ferredoxin + Pyruvate + CoA (R01196, EC 1.2.7.11). Catalysed by 2-oxoglutarate/2-oxoacid ferredoxin oxidoreductase subunit alpha: B586_08855; 2-oxoglutarate/2-oxoacid ferredoxin oxidoreductase subunit beta: B586_08860.
Step 4: Enzyme N6-(dihydrolipoyl)lysine <=> Enzyme N6-(lipoyl)lysine. Reaction R07618 (B586_19710), as in step 6 of module M00009.

[Further reactions]
- Oxaloacetate => Phosphoenolpyruvate. GTP + Oxaloacetate <=> GDP + Phosphoenolpyruvate + CO2 (R00431, EC 4.1.1.32). Catalysed by phosphoenolpyruvate carboxykinase (GTP): B586_01295.
- Oxaloacetate => Phosphoenolpyruvate. ITP + Oxaloacetate <=> IDP + Phosphoenolpyruvate + CO2 (R00726, EC 4.1.1.32). Catalysed by phosphoenolpyruvate carboxykinase (GTP): B586_01295.
- Pyruvate => Oxaloacetate. ATP + Pyruvate + HCO3- <=> ADP + Orthophosphate + Oxaloacetate (R00344, EC 6.4.1.1). Catalysed by pyruvate carboxylase: B586_15530.

[Compounds on the reference map, across all species]
Pyruvate; Acetyl-CoA; 2-Oxoglutarate; Oxaloacetate; Succinate; Thiamin diphosphate; Phosphoenolpyruvate; Succinyl-CoA; Fumarate; (S)-Malate; Citrate; Isocitrate; cis-Aconitate; 2-(alpha-Hydroxyethyl)thiamine diphosphate; Oxalosuccinate; 3-Carboxy-1-hydroxypropyl-ThPP; Enzyme N6-(lipoyl)lysine; Enzyme N6-(dihydrolipoyl)lysine; [Dihydrolipoyllysine-residue succinyltransferase] S-succinyldihydrolipoyllysine; [Dihydrolipoyllysine-residue acetyltransferase] S-acetyldihydrolipoyllysine

[Modules complete in this genome]
- Citrate cycle, first carbon oxidation, oxaloacetate => 2-oxoglutarate (M00010)
- Citrate cycle, second carbon oxidation, 2-oxoglutarate => oxaloacetate (M00011)
- Gluconeogenesis, oxaloacetate => fructose-6P (M00003)
- Citrate cycle (TCA cycle, Krebs cycle) (M00009)
- Pyruvate oxidation, pyruvate => acetyl-CoA (M00307)

[Related pathways]
- Glycolysis / Gluconeogenesis; Ascorbate and aldarate metabolism; Fatty acid biosynthesis; Fatty acid degradation; Oxidative phosphorylation; Arginine biosynthesis; Alanine, aspartate and glutamate metabolism; Valine, leucine and isoleucine degradation; Tyrosine metabolism; D-Amino acid metabolism; Glyoxylate and dicarboxylate metabolism
